Putative Transporters in Methylobacterium gossipiicola Gh 105
Subsystem of EMBL GEMs Methylobacterium gossipiicola Gh 105, a genome-scale metabolic model of Methylobacterium gossipiicola Gh 105. It holds 3 reactions and 2 genes.
The model file names no subsystems; reactions are grouped by the subsystem or pathway that their identifiers have in BiGG, VMH, KEGG or MetaCyc, so a group may be only a fragment of its pathway.

1. Cyanate transport via proton symport (CYNTt2)
   Cyanate [extracellular space] + H+ [extracellular space] → Cyanate [cytosol] + H+ [cytosol]
   Genes: WP_091967551.1

2. D-glucarate transport via proton symport, reversible (GLCRt2r)
   D-Glucarate [extracellular space] + H+ [extracellular space] ⇌ D-Glucarate [cytosol] + H+ [cytosol]

3. 3-phenylpropionate transport via proton symport, reversible (PPPNt2r)
   H+ [extracellular space] + Phenylpropanoate [extracellular space] ⇌ H+ [cytosol] + Phenylpropanoate [cytosol]
   Genes: WP_091969927.1

Genes: WP_091967551.1, WP_091969927.1